Valine, leucine, and isoleucine metabolism in Staphylococcus capitis SK14
Subsystem of AGORA2 Staphylococcus capitis SK14, a genome-scale metabolic model of Staphylococcus capitis SK14, version 2.01. It holds 41 reactions and 35 genes.

1. (S)-2-methylbutanoyl-CoA:enzyme N6-(dihydrolipoyl)lysine S-(2-methylbutanoyl)transferase, EC 2.3.1.168
   2-methylbutanoyl-CoA(4-) + dihydrolipoamide <=> S-(2-Methylbutanoyl)-dihydrolipoamide + CoA  (cytosol)
   Genes: STACA0001_RS05205

2. 3-methylbutanoyl-CoA:enzyme N6-(dihydrolipoyl)lysine, EC 2.3.1.168
   dihydrolipoamide + Isovaleryl-CoA <=> S-(2-Methylbutanoyl)-dihydrolipoamide + CoA  (cytosol)
   Genes: STACA0001_RS05205

3. LPAMMBT2, EC 1.2.4.4
   2-Methyl-1-hydroxybutyl-TPP + lipoamide <=> S-(2-Methylbutanoyl)-dihydrolipoamide + Thiamine diphosphate  (cytosol)
   Genes: STACA0001_RS05210 and STACA0001_RS05215

4. Branched-chain alpha-keto acid dehydrogenase, E1 component, beta subunit (EC 1.2.4.4)
   3-methyl-2-oxobutanoate + H+ + Thiamine diphosphate => 2-Methyl-1-hydroxypropyl-TPP + CO2  (cytosol)
   Genes: STACA0001_RS05210 and STACA0001_RS05215

5. LPAMMPT, EC 1.2.4.4
   2-Methyl-1-hydroxypropyl-TPP + lipoamide <=> S-(2-Methylpropanoyl)-dihydrolipoamide + Thiamine diphosphate  (cytosol)
   Genes: STACA0001_RS05210 and STACA0001_RS05215

6. 2-methylpropanoyl-coa[c]:enzyme N6-(dihydrolipoyl)lysine, EC 2.3.1.168
   dihydrolipoamide + isobutyryl-CoA(4-) <=> S-(2-Methylpropanoyl)-dihydrolipoamide + CoA  (cytosol)
   Genes: STACA0001_RS05205

7. 3 methyl 2 oxopentanoate decarboxylase, EC 1.2.4.4
   3-methyl-2-oxopentanoate + H+ + Thiamine diphosphate => 2-Methyl-1-hydroxybutyl-TPP + CO2  (cytosol)
   Genes: STACA0001_RS05215 and STACA0001_RS05210

8. 4-methyl-2-oxopentanoate decarboxylase, EC 1.2.4.4
   4-methyl-2-oxopentanoate + H+ + Thiamine diphosphate => 3-Methyl-1-hydroxybutyl-TPP + CO2  (cytosol)
   Genes: STACA0001_RS05210 and STACA0001_RS05215

9. LPAMMBT, EC 1.2.4.4
   3-Methyl-1-hydroxybutyl-TPP + lipoamide <=> S-(3-Methylbutanoyl)-dihydrolipoamide + Thiamine diphosphate  (cytosol)
   Genes: STACA0001_RS05210 and STACA0001_RS05215

10. (S)-2-Aceto-2-hydroxybutanoate pyruvate-lyase (carboxylating), EC 2.2.1.6
   2-Oxobutanoate + Hydroxy ethyl Thiamin diphosphate <=> (S)-2-Aceto-2-hydroxybutanoate + Thiamine diphosphate  (cytosol)
   Genes: 553212.3.2271_7.peg or 553212.3.2272_6.peg

11. (S)-2-Aceto-2-hydroxybutanoate isomerase, EC 1.1.1.86, 5.4.99.3
   (S)-2-Aceto-2-hydroxybutanoate <=> (R)-3-Hydroxy-3-methyl-2-oxopentanoate  (cytosol)
   Genes: (WP_002436930.1 or STACA0001_RS11385) or (STACA0001_RS11385 or WP_002436930.1)

12. (R)-2,3-Dihydroxy-3-methylpentanoate:NADP+ oxidoreductase, EC 1.1.1.86
   (R)-2,3-Dihydroxy-3-methylpentanoate + NADP+ <=> (R)-3-Hydroxy-3-methyl-2-oxopentanoate + H+ + NADPH  (cytosol)
   Genes: (WP_002436930.1 or STACA0001_RS11385) or (STACA0001_RS11385 or WP_002436930.1)

13. ketol-acid reductoisomerase (2-Acetolactate), EC 1.1.1.86
   (S)-2-Aceto-2-hydroxybutanoate + H+ + NADPH <=> (R)-2,3-Dihydroxy-3-methylpentanoate + NADP+  (cytosol)
   Genes: 553212.3.2270.peg

14. Dihydroxy-acid dehydratase (2,3-dihydroxy-3-methylpentanoate), EC 4.2.1.9
   (R)-2,3-Dihydroxy-3-methylpentanoate => 3-methyl-2-oxopentanoate + H2O  (cytosol)
   Genes: 553212.3.2273.peg

15. Isoleucine Transaminase, EC 2.6.1.42
   2-Oxoglutarate + L-isoleucine <=> 3-methyl-2-oxopentanoate + L-glutamate  (cytosol)
   Genes: 553212.3.808_18.peg

16. Leucine Transaminase, EC 2.6.1.42, 2.6.1.6, 2.6.1.67
   2-Oxoglutarate + L-leucine <=> 4-methyl-2-oxopentanoate + L-glutamate  (cytosol)
   Genes: 553212.3.808_18.peg

17. Valine Transaminase, EC 2.6.1.42, 2.6.1.6
   2-Oxoglutarate + L-valine <=> 3-methyl-2-oxobutanoate + L-glutamate  (cytosol)
   Genes: 553212.3.808_18.peg

18. 3-methyl-2-oxobutanoate synthase, EC 2.3.3.13, 4.1.3.12
   3-Carboxy-3-hydroxy-4-methylpentanoate + CoA + H+ <=> 3-methyl-2-oxobutanoate + Acetyl-CoA + H2O  (cytosol)
   Genes: 553212.3.2269.peg

19. Valine dehydrogenase (NAD+), EC 1.4.1.23
   H2O + NAD+ + L-valine <=> 3-methyl-2-oxobutanoate + H+ + NADH + Ammonium  (cytosol)
   Genes: 553212.3.1588.peg

20. pyruvatethiamin diphosphate acetaldehydetransferase, EC 2.2.1.6
   H+ + Pyruvate + Thiamine diphosphate => CO2 + Hydroxy ethyl Thiamin diphosphate  (cytosol)
   Genes: (STACA0001_RS09920 or WP_002436253.1) or (STACA0001_RS11395 and STACA0001_RS11390) or STACA0001_RS00130 or (STACA0001_RS08225 and STACA0001_RS08230) or (WP_002436904.1 or WP_002432635.1) or (STACA0001_RS09920 or WP_002436253.1)

21. 2-Acetolactate pyruvate-lyase (carboxylating), EC 2.2.1.6
   (S)-2-Acetolactate + Thiamine diphosphate <=> Hydroxy ethyl Thiamin diphosphate + Pyruvate  (cytosol)
   Genes: 553212.3.2271_7.peg or 553212.3.2272_6.peg

22. acetolactate synthase, EC 2.2.1.6
   H+ + 2 Pyruvate => (S)-2-Acetolactate + CO2  (cytosol)
   Genes: WP_002432635.1 or WP_002436904.1

23. (S)-2-Acetolactate isomerase, EC 5.4.99.3, 1.1.1.86
   (S)-2-Acetolactate <=> 2-Oxo-3-hydroxyisovalerate  (cytosol)
   Genes: 553212.3.2270.peg

24. ketol-acid reductoisomerase (2,3-dihydroxy-3-methylbutanoate), EC 1.1.1.86
   (R)-2,3-Dihydroxy-3-methylbutanoate + NADP+ <=> 2-Oxo-3-hydroxyisovalerate + H+ + NADPH  (cytosol)
   Genes: 553212.3.2270.peg

25. ketol-acid reductoisomerase (2,3-dihydroxy-3-methylbutanoate), EC 1.1.1.86
   (R)-2,3-Dihydroxy-3-methylbutanoate + NADP+ <=> (S)-2-Acetolactate + H+ + NADPH  (cytosol)
   Genes: 553212.3.2270.peg

26. Lipoamide synthase, EC 1.2.4.1
   S-Acetyldihydrolipoamide + Thiamine diphosphate => Hydroxy ethyl Thiamin diphosphate + lipoamide  (cytosol)
   Genes: STACA0001_RS08225 and STACA0001_RS08230

27. (S)-2-methylbutanoyl-CoA:oxygen 2,3-oxidoreductase, EC 1.3.8.1
   2 2-methylbutanoyl-CoA(4-) + O2 => 2 2-methylcrotonoyl-CoA(4-) + 2 H2O  (cytosol)
   Genes: STACA0001_RS01660

28. acyl-CoA dehydrogenase (Isobutiryl-CoA), EC 1.3.8.1
   2 isobutyryl-CoA(4-) + O2 => 2 2-Methylprop-2-enoyl-CoA + 2 H2O  (cytosol)
   Genes: STACA0001_RS01660

29. (2S)-alpha-Leucine 2,3-aminomutase
   L-leucine <=> (3R)-beta-Leucine  (cytosol)
   Genes: STACA0001_RS08475 or WP_037579386.1

30. dihydroxy-acid dehydratase (2,3-dihydroxy-3-methylbutanoate), EC 4.2.1.9
   (R)-2,3-Dihydroxy-3-methylbutanoate => 3-methyl-2-oxobutanoate + H2O  (cytosol)
   Genes: 553212.3.2273.peg

31. 3 hydroxyisobutyrate dehydrogenase, EC 1.1.1.31
   3-hydroxy-2-methylpropanoate + NAD+ => 2-methyl-3-oxopropanoate + H+ + NADH  (cytosol)
   Genes: STACA0001_RS01305 or WP_002432345.1

32. (2R,3S)-3-methylmalate:NAD+ oxidoreductase
   D-erythro-3-Methylmalate + NAD+ => 2-Oxobutanoate + CO2 + NADH  (cytosol)
   Genes: 553212.3.2268.peg

33. 3-isopropylmalate dehydrogenase (EC 1.1.1.85)
   3-Carboxy-2-hydroxy-4-methylpentanoate + NAD+ <=> 3-Carboxy-4-methyl-2-oxopentanoate + H+ + NADH  (cytosol)
   Genes: 553212.3.2268.peg

34. 2-Oxo-4-methyl-3-carboxypentanoate decarboxylation, EC 1.1.1.85
   3-Carboxy-4-methyl-2-oxopentanoate + H+ => 4-methyl-2-oxopentanoate + CO2  (cytosol)

35. 3-isopropylmalate dehydratase, EC 4.2.1.33
   3-Carboxy-2-hydroxy-4-methylpentanoate <=> 2-Isopropylmaleate + H2O  (cytosol)
   Genes: 553212.3.2266_16.peg or 553212.3.2267_15.peg

36. 2-isopropylmalate hydratase, EC 4.2.1.33
   2-Isopropylmaleate + H2O <=> 3-Carboxy-3-hydroxy-4-methylpentanoate  (cytosol)
   Genes: 553212.3.2266_16.peg or 553212.3.2267_15.peg

37. L-leucine:NAD+ oxidoreductase(deaminating) irreversible
   H2O + L-leucine + NAD+ => 4-methyl-2-oxopentanoate + H+ + NADH + Ammonium  (cytosol)
   Genes: 553212.3.1588.peg

38. ile-L[c]:nad[c]+ oxidoreductase(deaminating) irreversible
   H2O + L-isoleucine + NAD+ => 3-methyl-2-oxopentanoate + H+ + NADH + Ammonium  (cytosol)
   Genes: 553212.3.1588.peg

39. 2-Methylacetyl-CoA thiolase, EC 2.3.1.16
   2-methylacetoacetyl-CoA(4-) + CoA => Acetyl-CoA + Propanoyl-CoA  (cytosol)
   Genes: STACA0001_RS05875 or STACA0001_RS03880

40. 3-oxoacid CoA-transferase (Succinyl-CoA: acetoacetate), EC 2.8.3.5
   Acetoacetate + Succinyl-CoA => Acetoacetyl-CoA + Succinate  (cytosol)
   Genes: STACA0001_RS05885 or STACA0001_RS05880

41. L-Valine carboxy-lyase
   H+ + L-valine <=> CO2 + Isobutylamine  (cytosol)
   Genes: STACA0001_RS11250 or WP_037579248.1

Genes: WP_002436930.1, STACA0001_RS11385, STACA0001_RS05205, STACA0001_RS05210, STACA0001_RS05215, 553212.3.2269.peg, 553212.3.2271_7.peg, 553212.3.2272_6.peg, WP_002432635.1, WP_002436904.1, STACA0001_RS09920, WP_002436253.1, STACA0001_RS11395, STACA0001_RS11390, STACA0001_RS00130, STACA0001_RS08225, STACA0001_RS08230, STACA0001_RS01660, 553212.3.2270.peg, STACA0001_RS08475, WP_037579386.1, 553212.3.2273.peg, STACA0001_RS01305, WP_002432345.1, 553212.3.808_18.peg, 553212.3.2268.peg, 553212.3.2266_16.peg, 553212.3.2267_15.peg, 553212.3.1588.peg, STACA0001_RS05875, STACA0001_RS03880, STACA0001_RS05885, STACA0001_RS05880, STACA0001_RS11250, WP_037579248.1